Organism: Subtercola endophyticus AK-R2A1-2, genome GCF_021044565.1 (Actinomycetota); 4 of 5 orthologous groups of one pathway present.

- GcvP1, Glycine cleavage system protein P (pyridoxal-binding), N-terminal domain (COG0403; EC 1.4.4.2): LQ955_RS03620 (WP_231026867.1, 957 aa), LQ955_RS06690 (WP_231027398.1, 1008 aa)
- GcvP2, Glycine cleavage system protein P (pyridoxal-binding), C-terminal domain (COG1003; EC 1.4.4.2): LQ955_RS03620 (WP_231026867.1, 957 aa), LQ955_RS06690 (WP_231027398.1, 1008 aa)
- GcvT, Glycine cleavage system protein T (aminomethyltransferase) (COG0404; EC 2.1.2.10): LQ955_RS03610 (WP_231028017.1, 387 aa)
- Lpd, Dihydrolipoyl dehydrogenase (COG1249; EC 1.8.1.4): LQ955_RS03310 (WP_231026813.1, 466 aa), LQ955_RS04410 (WP_231026999.1, 486 aa), LQ955_RS05495 (WP_231027185.1, 457 aa), LQ955_RS12030 (WP_231024776.1, 478 aa)
Not found in this genome: GcvH (COG0509)

Pathway or system: Glycine cleavage.
